Peptidoglycan biosynthesis in Alicyclobacillus tolerans

Class: Cell wall biogenesis. Proteins placed by automatic annotation (unreviewed entries).

Member: D-alanine--D-alanine ligase (EC 6.3.2.4). Genes: ddl (SAMN05443507_104110, A0A1M6MM29)
  2 D-alanine + ATP = D-alanyl-D-alanine + ADP + phosphate + H(+) [RHEA:11224]
Member: UDP-N-acetylmuramate dehydrogenase (EC 1.3.1.98). Genes: murB (SAMN05443507_10945, A0A1M6Q3N6)
  UDP-N-acetyl-alpha-D-muramate + NADP(+) = UDP-N-acetyl-3-O-(1-carboxyvinyl)-alpha-D-glucosamine + NADPH + H(+) [RHEA:12248]
Member: glutamate racemase (EC 5.1.1.3). Genes: murI (SAMN05443507_10474, A0A1M6MIL7)
  L-glutamate = D-glutamate [RHEA:12813]
Member: UDP-N-acetylmuramoyl-L-alanine--D-glutamate ligase (EC 6.3.2.9). Genes: murD (SAMN05443507_10942, A0A1M6Q3L1)
  UDP-N-acetyl-alpha-D-muramoyl-L-alanine + D-glutamate + ATP = UDP-N-acetyl-alpha-D-muramoyl-L-alanyl-D-glutamate + ADP + phosphate + H(+) [RHEA:16429]
Member: UDP-N-acetylglucosamine 1-carboxyvinyltransferase (EC 2.5.1.7). Genes: murA (SAMN05443507_10946, A0A1M6Q3R8), murA (SAMN05443507_11640, A0A1M6TDD2)
  phosphoenolpyruvate + UDP-N-acetyl-alpha-D-glucosamine = UDP-N-acetyl-3-O-(1-carboxyvinyl)-alpha-D-glucosamine + phosphate [RHEA:18681]
Member: UDP-N-acetylmuramate--L-alanine ligase (EC 6.3.2.8). Genes: murC (SAMN05443507_13426, A0A1M6XJG9)
  UDP-N-acetyl-alpha-D-muramate + L-alanine + ATP = UDP-N-acetyl-alpha-D-muramoyl-L-alanine + ADP + phosphate + H(+) [RHEA:23372]
Member: UDP-N-acetylmuramoyl-L-alanyl-D-glutamate--2,6-diaminopimelate ligase (EC 6.3.2.13). Genes: murE (SAMN05443507_10940, A0A1M6Q369)
  UDP-N-acetyl-alpha-D-muramoyl-L-alanyl-D-glutamate + meso-2,6-diaminopimelate + ATP = UDP-N-acetyl-alpha-D-muramoyl-L-alanyl-gamma-D-glutamyl-meso-2,6-diaminopimelate + ADP + phosphate + H(+) [RHEA:23676]
Member: UDP-N-acetylmuramoyl-tripeptide--D-alanyl-D-alanine ligase (EC 6.3.2.10). Genes: murF (SAMN05443507_104109, A0A1M6MLW1)
  D-alanyl-D-alanine + UDP-N-acetyl-alpha-D-muramoyl-L-alanyl-gamma-D-glutamyl-meso-2,6-diaminopimelate + ATP = UDP-N-acetyl-alpha-D-muramoyl-L-alanyl-gamma-D-glutamyl-meso-2,6-diaminopimeloyl-D-alanyl-D-alanine + ADP + phosphate + H(+) [RHEA:28374]
Member: phospho-N-acetylmuramoyl-pentapeptide-transferase (EC 2.7.8.13). Genes: mraY (SAMN05443507_10941, A0A1M6Q345)
  UDP-N-acetyl-alpha-D-muramoyl-L-alanyl-gamma-D-glutamyl-meso-2,6-diaminopimeloyl-D-alanyl-D-alanine + di-trans,octa-cis-undecaprenyl phosphate = di-trans,octa-cis-undecaprenyl diphospho-N-acetyl-alpha-D-muramoyl-L-alanyl-D-glutamyl-meso-2,6-diaminopimeloyl-D-alanyl-D-alanine + UMP [RHEA:28386]
Member: undecaprenyldiphospho-muramoylpentapeptide beta-N-acetylglucosaminyltransferase (EC 2.4.1.227). Genes: murG (SAMN05443507_10944, A0A1M6Q3W0)
  di-trans,octa-cis-undecaprenyl diphospho-N-acetyl-alpha-D-muramoyl-L-alanyl-D-glutamyl-meso-2,6-diaminopimeloyl-D-alanyl-D-alanine + UDP-N-acetyl-alpha-D-glucosamine = di-trans,octa-cis-undecaprenyl diphospho-[N-acetyl-alpha-D-glucosaminyl-(1->4)]-N-acetyl-alpha-D-muramoyl-L-alanyl-D-glutamyl-meso-2,6-diaminopimeloyl-D-alanyl-D-alanine + UDP + H(+) [RHEA:31227]
Member: lipid II isoglutaminyl synthase (glutamine-hydrolyzing) (EC 6.3.5.13); glutaminase (EC 3.5.1.2). Genes: gatD (SAMN05443507_106131, A0A1M6NQX2)
  beta-D-GlcNAc-(1->4)-Mur2Ac(oyl-L-Ala-gamma-D-Glu-L-Lys-D-Ala-D-Ala)-di-trans,octa-cis-undecaprenyl diphosphate + L-glutamine + ATP + H2O = beta-D-GlcNAc-(1->4)-Mur2Ac(oyl-L-Ala-D-isoglutaminyl-L-Lys-D-Ala-D-Ala)-di-trans,octa-cis-undecaprenyl diphosphate + L-glutamate + ADP + phosphate + H(+) [RHEA:57928]
  L-glutamine + H2O = L-glutamate + NH4(+) [RHEA:15889]
Member: lipid II isoglutaminyl synthase (glutamine-hydrolyzing) (EC 6.3.5.13). Genes: murT (SAMN05443507_106130, A0A1M6NQT2)
  beta-D-GlcNAc-(1->4)-Mur2Ac(oyl-L-Ala-gamma-D-Glu-L-Lys-D-Ala-D-Ala)-di-trans,octa-cis-undecaprenyl diphosphate + L-glutamine + ATP + H2O = beta-D-GlcNAc-(1->4)-Mur2Ac(oyl-L-Ala-D-isoglutaminyl-L-Lys-D-Ala-D-Ala)-di-trans,octa-cis-undecaprenyl diphosphate + L-glutamate + ADP + phosphate + H(+) [RHEA:57928]
  beta-D-GlcNAc-(1->4)-Mur2Ac(oyl-L-Ala-gamma-D-Glu-L-Lys-D-Ala-D-Ala)-di-trans,octa-cis-undecaprenyl diphosphate + ATP = beta-D-GlcNAc-(1->4)-Mur2Ac(oyl-L-Ala-gamma-D-O-P-Glu-L-Lys-D-Ala-D-Ala)-di-trans,octa-cis-undecaprenyl diphosphate + ADP [RHEA:59488]
  beta-D-GlcNAc-(1->4)-Mur2Ac(oyl-L-Ala-gamma-D-O-P-Glu-L-Lys-D-Ala-D-Ala)-di-trans,octa-cis-undecaprenyl diphosphate + NH4(+) = beta-D-GlcNAc-(1->4)-Mur2Ac(oyl-L-Ala-D-isoglutaminyl-L-Lys-D-Ala-D-Ala)-di-trans,octa-cis-undecaprenyl diphosphate + phosphate + H(+) [RHEA:57932]
Other members. Genes: SAMN05443507_10256 (A0A1M6KZI8), SAMN05443507_10510 (A0A1M6MYM2), SAMN05443507_10518 (A0A1M6MZ97), SAMN05443507_11375 (A0A1M6SAC0), SAMN05443507_11533 (A0A1M6T0J3), SAMN05443507_12519 (A0A1M6W0Q8)
